Galactose metabolism - Aminipila terrae
KEGG pathway amic00052
Organism: Aminipila terrae (Prokaryotes > Bacteria > Clostridia > Aminipila)
Projected from a reference pathway through KEGG orthologs, so not all of it need apply to this organism.
Class: Metabolism > Carbohydrate metabolism

Reactions
UDP-alpha-D-galactose <=> UDP-glucose. UDP-glucose <=> UDP-alpha-D-galactose (R00291, EC 5.1.3.2). Catalysed by UDP-glucose 4-epimerase: galE (Ami3637_06230).
D-Tagatose 6-phosphate <=> D-Tagatose 1,6-bisphosphate. D-Tagatose 6-phosphate + ATP <=> D-Tagatose 1,6-bisphosphate + ADP (R03236, EC 2.7.1.11). Catalysed by 6-phosphofructokinase 1: pfkA (Ami3637_12565).
D-Tagatose 6-phosphate <=> D-Tagatose 1,6-bisphosphate. CTP + D-Tagatose 6-phosphate <=> CDP + D-Tagatose 1,6-bisphosphate (R03237, EC 2.7.1.11). Catalysed by 6-phosphofructokinase 1: pfkA.
D-Tagatose 6-phosphate <=> D-Tagatose 1,6-bisphosphate. UTP + D-Tagatose 6-phosphate <=> UDP + D-Tagatose 1,6-bisphosphate (R03238, EC 2.7.1.11). Catalysed by 6-phosphofructokinase 1: pfkA.
D-Tagatose 6-phosphate <=> D-Tagatose 1,6-bisphosphate. ITP + D-Tagatose 6-phosphate <=> IDP + D-Tagatose 1,6-bisphosphate (R03239, EC 2.7.1.11). Catalysed by 6-phosphofructokinase 1: pfkA.
D-Glucose 1-phosphate <=> alpha-D-Glucose 6-phosphate (R00959, EC 5.4.2.2). Catalysed by phosphoglucomutase: Ami3637_06575.
